Extracellular matrix organization

Organism: Plasmodium falciparum
Source: Reactome R-PFA-1474244; GO: extracellular matrix organization (GO:0030198)

Inferred computationally, by protein orthology, from the curated human pathway; names of forms and residue numbers follow that pathway's proteins.

Evidence (PubMed): 18216330, 2935202, 17136680, 2373244, 12845610, 7317031, 12213783, 20080133, 7785895, 11113133, 19915869, 9759499, 17318226, 21123617, 1740236, 21917992, 22265890, 19779848, 19965464

Child pathways:
- Degradation of the extracellular matrix

Members (sub-pathways included) (1): PF3D7_0904300